# Arginine and proline metabolism - Rhodococcus erythropolis CCM2595
KEGG pathway rey00330
Organism: Rhodococcus erythropolis CCM2595 (Prokaryotes > Bacteria > Actinomycetota > Rhodococcus)
Derived from the reference map by orthology, which does not show that the pathway is active here.
Class: Metabolism > Amino acid metabolism

[Proline biosynthesis, glutamate => proline (module M00015, complete in this genome)]
1. L-Glutamate => L-Glutamyl 5-phosphate. ATP + L-Glutamate <=> ADP + L-Glutamyl 5-phosphate (R00239, EC 2.7.2.11). Catalysed by glutamate 5-kinase: O5Y_17500.
2. L-Glutamyl 5-phosphate => L-Glutamate 5-semialdehyde. L-Glutamate 5-semialdehyde + Orthophosphate + NADP+ <=> L-Glutamyl 5-phosphate + NADPH + H+ (R03313, EC 1.2.1.41). Catalysed by glutamate-5-semialdehyde dehydrogenase: proA (O5Y_17440).
3. L-Glutamate 5-semialdehyde <=> (S)-1-Pyrroline-5-carboxylate. L-Glutamate 5-semialdehyde <=> (S)-1-Pyrroline-5-carboxylate + H2O (R03314). Non-enzymatic.
4. (S)-1-Pyrroline-5-carboxylate <=> L-Proline. L-Proline + NADP+ <=> (S)-1-Pyrroline-5-carboxylate + NADPH + H+ (R01251, EC 1.5.1.2). Catalysed by pyrroline-5-carboxylate reductase: O5Y_07800.

[Proline degradation, proline => glutamate (module M00970, complete in this genome)]
1. L-Proline => (S)-1-Pyrroline-5-carboxylate. L-Proline + Quinone <=> (S)-1-Pyrroline-5-carboxylate + Hydroquinone (R01253, EC 1.5.5.2). Catalysed by proline dehydrogenase: O5Y_00480, O5Y_22220.
2. (S)-1-Pyrroline-5-carboxylate <=> L-Glutamate 5-semialdehyde. L-Glutamate 5-semialdehyde <=> (S)-1-Pyrroline-5-carboxylate + H2O (R03314). Non-enzymatic.
3. L-Glutamate 5-semialdehyde => L-Glutamate. L-Glutamate 5-semialdehyde + NADP+ + H2O <=> L-Glutamate + NADPH + H+ (R13148, EC 1.2.1.88). Catalysed by 1-pyrroline-5-carboxylate dehydrogenase: O5Y_22215.

[GABA biosynthesis, eukaryotes, putrescine => GABA (module M00135, partly present)]
1. Putrescine => N-Acetylputrescine. Reaction R01156. No gene is listed for this step.
2. N-Acetylputrescine => N4-Acetylaminobutanal. N-Acetylputrescine + H2O + Oxygen <=> N4-Acetylaminobutanal + Ammonia + Hydrogen peroxide (R04025, EC 1.4.3.4). Catalysed by monoamine oxidase: O5Y_05870.
3. N4-Acetylaminobutanal => 4-Acetamidobutanoate. N4-Acetylaminobutanal + NAD+ + H2O <=> 4-Acetamidobutanoate + NADH + H+ (R05050, EC 1.2.1.3). Catalysed by aldehyde dehydrogenase (NAD+): O5Y_04985, O5Y_15585, O5Y_23385, O5Y_27370.
4. 4-Acetamidobutanoate => 4-Aminobutanoate. Reaction R01987. No gene is listed for this step.

[Further reactions]
  S-Adenosylmethioninamine + Putrescine => Spermidine. S-Adenosylmethioninamine + Putrescine <=> 5'-Methylthioadenosine + Spermidine (R01920, EC 2.5.1.16). Catalysed by spermidine synthase: O5Y_24700.
  (S)-1-Pyrroline-5-carboxylate <=> L-Proline. L-Proline + NAD+ <=> (S)-1-Pyrroline-5-carboxylate + NADH + H+ (R01248, EC 1.5.1.2). Catalysed by pyrroline-5-carboxylate reductase: O5Y_07800.
  N(omega)-Hydroxyarginine => Nitric oxide. 2 N(omega)-Hydroxyarginine + Reduced flavodoxin + 2 Oxygen <=> 2 L-Citrulline + 2 Nitric oxide + Oxidized flavodoxin + 2 H2O (R11713, EC 1.14.14.47). Catalysed by nitric-oxide synthase, bacterial: O5Y_06535.
  4-Guanidinobutanamide => 4-Guanidinobutanoate. 4-Guanidinobutanamide + H2O <=> 4-Guanidinobutanoate + Ammonia (R03180, EC 3.5.1.4). Catalysed by amidase: O5Y_00745, amiE (O5Y_02370), O5Y_17190, O5Y_17900, O5Y_23700, O5Y_25815, O5Y_27290, O5Y_27750, O5Y_27795, O5Y_28375, O5Y_28510.
  L-Arginine => N(omega)-Hydroxyarginine. 2 L-Arginine + 2 Reduced flavodoxin + 2 Oxygen <=> 2 N(omega)-Hydroxyarginine + 2 Oxidized flavodoxin + 2 H2O (R11712, EC 1.14.14.47). Catalysed by nitric-oxide synthase, bacterial: O5Y_06535.
  Agmatine => N-Carbamoylputrescine. Agmatine + H2O <=> N-Carbamoylputrescine + Ammonia (R01416, EC 3.5.3.12). Catalysed by agmatine deiminase: O5Y_20735.
  N-Carbamoylputrescine => Putrescine. N-Carbamoylputrescine + H2O <=> Putrescine + CO2 + Ammonia (R01152, EC 3.5.1.53). Catalysed by N-carbamoylputrescine amidase: O5Y_20730.
  Putrescine => 4-Aminobutyraldehyde. Putrescine + Oxygen + H2O <=> 4-Aminobutyraldehyde + Ammonia + Hydrogen peroxide (R01151, EC 1.4.3.10). Catalysed by putrescine oxidase: O5Y_20700.
  4-Aminobutyraldehyde => 4-Aminobutanoate. 4-Aminobutyraldehyde + NADP+ + H2O <=> 4-Aminobutanoate + NADPH + H+ (R01986, EC 1.2.1.3). Catalysed by aldehyde dehydrogenase (NAD+): O5Y_04985, O5Y_15585, O5Y_23385, O5Y_27370.
  4-Aminobutyraldehyde => 4-Aminobutanoate. 4-Aminobutyraldehyde + NAD+ + H2O <=> 4-Aminobutanoate + NADH + H+ (R02549, EC 1.2.1.3). Catalysed by aldehyde dehydrogenase (NAD+): O5Y_04985, O5Y_15585, O5Y_23385, O5Y_27370.
  Putrescine => 4-Aminobutyraldehyde. Putrescine + Pyruvate <=> 4-Aminobutyraldehyde + L-Alanine (R08714, EC 2.6.1.113). Catalysed by putrescine---pyruvate transaminase: O5Y_12795, O5Y_28300.
  Creatinine => N-Methylhydantoin. Creatinine + H2O <=> N-Methylhydantoin + Ammonia (R02922, EC 3.5.4.21). Catalysed by cytosine/creatinine deaminase: O5Y_25190.
  N-Methylhydantoin <=> N-Carbamoylsarcosine. ATP + N-Methylhydantoin + 2 H2O <=> ADP + Orthophosphate + N-Carbamoylsarcosine (R03187, EC 3.5.2.14). Catalysed by N-methylhydantoinase A: O5Y_28270; N-methylhydantoinase B: O5Y_28265.
  L-Glutamate 5-semialdehyde => L-Glutamate. L-Glutamate 5-semialdehyde + NAD+ + H2O <=> L-Glutamate + NADH + H+ (R00245, EC 1.2.1.88). Catalysed by 1-pyrroline-5-carboxylate dehydrogenase: O5Y_22215.
  (S)-1-Pyrroline-5-carboxylate => L-Glutamate. (S)-1-Pyrroline-5-carboxylate + NAD+ + 2 H2O <=> L-Glutamate + NADH + H+ (R00707, EC 1.2.1.88). Catalysed by 1-pyrroline-5-carboxylate dehydrogenase: O5Y_22215.
  L-1-Pyrroline-3-hydroxy-5-carboxylate => Hydroxyproline. Hydroxyproline + NAD+ <=> L-1-Pyrroline-3-hydroxy-5-carboxylate + NADH + H+ (R03291, EC 1.5.1.2). Catalysed by pyrroline-5-carboxylate reductase: O5Y_07800.
  L-1-Pyrroline-3-hydroxy-5-carboxylate => Hydroxyproline. Hydroxyproline + NADP+ <=> L-1-Pyrroline-3-hydroxy-5-carboxylate + NADPH + H+ (R03293, EC 1.5.1.2). Catalysed by pyrroline-5-carboxylate reductase: O5Y_07800.
  L-4-Hydroxyglutamate semialdehyde => L-erythro-4-Hydroxyglutamate. L-erythro-4-Hydroxyglutamate + NADH + H+ <=> L-4-Hydroxyglutamate semialdehyde + NAD+ + H2O (R05051, EC 1.2.1.88). Catalysed by 1-pyrroline-5-carboxylate dehydrogenase: O5Y_22215.
  L-1-Pyrroline-3-hydroxy-5-carboxylate => L-erythro-4-Hydroxyglutamate. L-1-Pyrroline-3-hydroxy-5-carboxylate + NAD+ + 2 H2O <=> L-erythro-4-Hydroxyglutamate + NADH + H+ (R04444, EC 1.2.1.88). Catalysed by 1-pyrroline-5-carboxylate dehydrogenase: O5Y_22215.
  L-1-Pyrroline-3-hydroxy-5-carboxylate => L-erythro-4-Hydroxyglutamate. L-1-Pyrroline-3-hydroxy-5-carboxylate + NADP+ + 2 H2O <=> L-erythro-4-Hydroxyglutamate + NADPH + H+ (R04445, EC 1.2.1.88). Catalysed by 1-pyrroline-5-carboxylate dehydrogenase: O5Y_22215.
  Peptide => L-Proline. Peptide + H2O <=> L-Proline + Peptide (R00135, EC 3.4.11.5). Catalysed by proline iminopeptidase: O5Y_06630, O5Y_16770, O5Y_27050.

[Other genes on the map]
  O5Y_02750: agmatinase [K25365; EC 3.5.3.7, 3.5.3.10]

[Modules complete in this genome]
  Proline biosynthesis, glutamate => proline (M00015)
  Proline degradation, proline => glutamate (M00970)
